Propanoyl-CoA degradation in Urocitellus parryii

Class: Metabolic intermediate metabolism. Proteins placed by automatic annotation (unreviewed entries).

Sub-pathway: succinyl-CoA from propanoyl-CoA
Step 1 of 3: propionyl-CoA carboxylase (EC 6.4.1.3). Genes: PCCA (A0A8D2KGW8)
  propanoyl-CoA + hydrogencarbonate + ATP = (S)-methylmalonyl-CoA + ADP + phosphate + H(+) [RHEA:23720]
  butanoyl-CoA + hydrogencarbonate + ATP = (2S)-ethylmalonyl-CoA + ADP + phosphate + H(+) [RHEA:59520]

Not placed at a step:
Other members. Genes: PCCA (A0A8D2HK78)
